61621 (GEMsforTrophicLevels): Phenylalanine, tyrosine and tryptophan biosynthesis
Organism: Rhinopithecus bieti
160 reactions and 192 genes.

1. HMR_3743, EC 2.3.1.13
   CoA + H+ + N-arachidonoylglycine <-> arachidonyl-CoA + glycine  (mitochondria)
   Genes: GLYAT or ENSRBIG00000037687
   Evidence: PMID 10903396, 10079066

2. HMR_3940, EC 1.14.16.1
   O2 + phenylalanine + tetrahydrobiopterin -> dihydrobiopterin + H2O + tyrosine  (cytosol)
   Genes: PAH
   Evidence: PMID 3298976, 4074362

3. L-Tyrosine, Tetrahydrobiopterin:Oxygen Oxidoreductase (3-Hydroxylating), EC 1.14.16.2
   O2 + tetrahydrobiopterin + tyrosine -> dihydrobiopterin + H2O + L-dopa  (cytosol)
   Genes: TH

4. HMR_6730, EC 2.1.1.6
   L-dopa + SAM -> 3-O-methyldopa + H+ + SAH  (cytosol)
   Genes: LOC108518370 or ENSRBIG00000037486
   Evidence: PMID 12075857

5. HMR_6731, EC 4.1.1.28
   H+ + L-dopa -> CO2 + dopamine  (cytosol)
   Genes: DDC

6. HMR_6734
   H2O + salsolinol <-> acetaldehyde + dopamine  (cytosol)
   Evidence: PMID 8891913, 10556560

7. HMR_6765
   3-methoxytyramine + acetaldehyde <-> H2O + N-methylsalsolinol  (cytosol)
   Evidence: PMID 8891913, 10556560

8. HMR_6738
   H2O + salsolinol-1-carboxylate <-> dopamine + pyruvate  (cytosol)
   Evidence: PMID 10556560, 8891914

9. HMR_6741, EC 1.14.17.1
   ascorbate + dopamine + O2 -> dehydroascorbic acid + H2O + noradrenaline  (cytosol)
   Genes: DBH

10. HMR_6742
   4,6,7-trihydroxy-1,2,3,4-tetrahydroisoquinoline + H2O <-> formaldehyde + noradrenaline  (cytosol)
   Evidence: PMID 8891913

11. HMR_6712
   1,2,3,4-tetrahydro-beta-carboline + H2O <-> formaldehyde + tryptamine  (cytosol)
   Evidence: PMID 8891913

12. HMR_6744
   H+ + H2O + N-methyl-4,6,7-trihydroxy-1,2,3,4-tetrahydroisoquinoline <-> adrenaline + formaldehyde  (cytosol)
   Evidence: PMID 8891913

13. HMR_6745, EC 1.4.3.4
   adrenaline + H2O + O2 -> 3,4-dihydroxymandelaldehyde + H2O2 + methylamine  (cytosol)
   Genes: ENSRBIG00000038848

14. HMR_6753, EC 1.2.1.5
   3,4-dihydroxymandelaldehyde + H2O + NAD+ -> 3,4-dihydroxymandelate + 2 H+ + NADH  (cytosol)
   Genes: ALDH1A3 or LOC108518605 or ALDH3B1 or ALDH3A1
   Evidence: PMID 10424772, 11958479, 3466164

15. Catechol O-Methyltransferase, EC 2.1.1.6
   3,4-dihydroxymandelate + SAM <-> H+ + SAH + vanillylmandelate  (cytosol)
   Genes: LOC108518370 or ENSRBIG00000037486

16. HMR_6754, EC 1.2.1.5
   3,4-dihydroxymandelaldehyde + H2O + NADP+ -> 3,4-dihydroxymandelate + 2 H+ + NADPH  (cytosol)
   Genes: ALDH1A3 or LOC108518605 or ALDH3B1 or ALDH3A1
   Evidence: PMID 11790142, 12604221

17. HMR_6756, EC 1.1.1.1
   3,4-dihydroxymandelaldehyde + H+ + NADH <-> 3,4-dihydroxyphenylethyleneglycol + NAD+  (cytosol)
   Genes: ADH6 or ENSRBIG00000035994 or ADHFE1 or ADH4 or ADH5

18. HMR_6757, EC 2.1.1.6
   3,4-dihydroxyphenylethyleneglycol + SAM -> 3-methoxy-4-hydroxyphenylethyleneglycol + H+ + SAH  (cytosol)
   Genes: LOC108518370 or ENSRBIG00000037486

19. HMR_6746, EC 2.1.1.6
   adrenaline + SAM -> H+ + L-metanephrine + SAH  (cytosol)
   Genes: LOC108518370 or ENSRBIG00000037486

20. L-Metanephrine:Oxygen Oxidoreductase (Deaminating) (Flavin-Containing), EC 1.4.3.4
   H2O + L-metanephrine + O2 -> 3-methoxy-4-hydroxyphenylglycolaldehyde + H2O2 + methylamine  (cytosol)
   Genes: ENSRBIG00000038848

21. HMR_6748, EC 1.2.1.5
   3-methoxy-4-hydroxyphenylglycolaldehyde + H2O + NAD+ -> 2 H+ + NADH + vanillylmandelate  (cytosol)
   Genes: ALDH1A3 or LOC108518605 or ALDH3B1 or ALDH3A1
   Evidence: PMID 17379813, 18621017

22. HMR_6749, EC 1.2.1.5
   3-methoxy-4-hydroxyphenylglycolaldehyde + H2O + NADP+ -> 2 H+ + NADPH + vanillylmandelate  (cytosol)
   Genes: ALDH1A3 or LOC108518605 or ALDH3B1 or ALDH3A1
   Evidence: PMID 17379813, 18621017

23. HMR_6818
   adrenaline + O2 -> adrenochrome + H+ + 2 H2O  (cytosol)

24. HMR_6819, EC 1.6.5.5
   adrenochrome-O-semiquinone + H+ + NADP+ <-> adrenochrome + NADPH  (cytosol)
   Genes: CRYZ
   Evidence: PMID 9164836

25. HMR_6820, EC 2.5.1.18
   5-S-glutathionyl-adrenochrome hydroquinone <-> adrenochrome + GSH  (cytosol)
   Genes: ENSRBIG00000000335 or LOC108516321 or LOC108523776 or LOC108519301 or LOC108519316 or LOC108524063 or GSTK1 or MGST2 or HPGDS or GSTM3 or LOC108528021 or LOC108519319 or GSTO1 or ENSRBIG00000037556 or GSTZ1 or ENSRBIG00000038723 or ENSRBIG00000039409 or LOC108541745 or GSTO2 or LOC108519320 or LOC108518709 or ENSRBIG00000041342 or MGST3
   Evidence: PMID 9164836, 9038184

26. HMR_6723, EC 2.5.1.18
   3-hydroxykynurenine-O-beta-D-glucoside + GSH <-> glutathionyl-3-hydroxykynurenine glucoside + H2O  (cytosol)
   Genes: ENSRBIG00000000335 or LOC108516321 or LOC108523776 or LOC108519301 or LOC108519316 or LOC108524063 or GSTK1 or MGST2 or HPGDS or GSTM3 or LOC108528021 or LOC108519319 or GSTO1 or ENSRBIG00000037556 or GSTZ1 or ENSRBIG00000038723 or ENSRBIG00000039409 or LOC108541745 or GSTO2 or LOC108519320 or LOC108518709 or ENSRBIG00000041342 or MGST3
   Evidence: PMID 10409626

27. HMR_6811, EC 2.5.1.18
   5-S-glutathionyl-dopamine <-> dopamine-O-quinone + GSH  (cytosol)
   Genes: ENSRBIG00000000335 or LOC108516321 or LOC108523776 or LOC108519301 or LOC108519316 or LOC108524063 or GSTK1 or MGST2 or HPGDS or GSTM3 or LOC108528021 or LOC108519319 or GSTO1 or ENSRBIG00000037556 or GSTZ1 or ENSRBIG00000038723 or ENSRBIG00000039409 or LOC108541745 or GSTO2 or LOC108519320 or LOC108518709 or ENSRBIG00000041342 or MGST3
   Evidence: PMID 9164836, 10903891

28. HMR_6813, EC 1.11.1.7, 1.11.1.8, 1.11.2.2
   dopamine-O-quinone + H2O2 -> dopaminochrome + H+ + 2 H2O  (cytosol)
   Genes: EPX or LPO or TPO or PRDX6 or MPO

29. HMR_6814, EC 1.6.5.5
   aminochrome-O-semiquinone + NADP+ <-> dopaminochrome + NADPH  (cytosol)
   Genes: CRYZ

30. HMR_6815, EC 2.5.1.18
   5-S-glutathionyl-aminochrome reduced <-> dopaminochrome + GSH  (cytosol)
   Genes: ENSRBIG00000000335 or LOC108516321 or LOC108523776 or LOC108519301 or LOC108519316 or LOC108524063 or GSTK1 or MGST2 or HPGDS or GSTM3 or LOC108528021 or LOC108519319 or GSTO1 or ENSRBIG00000037556 or GSTZ1 or ENSRBIG00000038723 or ENSRBIG00000039409 or LOC108541745 or GSTO2 or LOC108519320 or LOC108518709 or ENSRBIG00000041342 or MGST3
   Evidence: PMID 9503014, 8307579, 9480897, 2034681, 2345169, 8276420, 8473333, 1885604, 7587384, 8617495, 7789971, 9396740, 9417084, 8703034, 9278457, 10783391, 12618591, 12042665, 12720545, 14742434

31. HMR_6817, EC 1.6.5.5
   dopaminochrome + H+ + NADPH <-> leukoaminochrome + NADP+  (cytosol)
   Genes: CRYZ
   Evidence: PMID 9164836

32. HMR_6824, EC 2.5.1.18
   5-S-glutathionyl-noradrenochrome hydroquinone <-> GSH + noradrenochrome  (cytosol)
   Genes: ENSRBIG00000000335 or LOC108516321 or LOC108523776 or LOC108519301 or LOC108519316 or LOC108524063 or GSTK1 or MGST2 or HPGDS or GSTM3 or LOC108528021 or LOC108519319 or GSTO1 or ENSRBIG00000037556 or GSTZ1 or ENSRBIG00000038723 or ENSRBIG00000039409 or LOC108541745 or GSTO2 or LOC108519320 or LOC108518709 or ENSRBIG00000041342 or MGST3
   Evidence: PMID 9038184, 9164836

33. HMR_6883, EC 2.5.1.18
   5-S-glutathionyl-L-dopa <-> GSH + L-dopaquinone  (cytosol)
   Genes: ENSRBIG00000000335 or LOC108516321 or LOC108523776 or LOC108519301 or LOC108519316 or LOC108524063 or GSTK1 or MGST2 or HPGDS or GSTM3 or LOC108528021 or LOC108519319 or GSTO1 or ENSRBIG00000037556 or GSTZ1 or ENSRBIG00000038723 or ENSRBIG00000039409 or LOC108541745 or GSTO2 or LOC108519320 or LOC108518709 or ENSRBIG00000041342 or MGST3
   Evidence: PMID 10903891

34. HMR_6886, EC 2.5.1.18
   5-S-glutathionyl-dopachrome hydroquinone <-> GSH + L-dopachrome  (cytosol)
   Genes: ENSRBIG00000000335 or LOC108516321 or LOC108523776 or LOC108519301 or LOC108519316 or LOC108524063 or GSTK1 or MGST2 or HPGDS or GSTM3 or LOC108528021 or LOC108519319 or GSTO1 or ENSRBIG00000037556 or GSTZ1 or ENSRBIG00000038723 or ENSRBIG00000039409 or LOC108541745 or GSTO2 or LOC108519320 or LOC108518709 or ENSRBIG00000041342 or MGST3
   Evidence: PMID 10903891

35. HMR 6876
   2-carboxy-2,3-dihydro-5,6-dihydroxyindole + L-dopaquinone <-> L-dopa + L-dopachrome  (cytosol)
   Evidence: PMID 11744399

36. HMR_6878
   5-(S-L-cysteinyl)-dopaquinone + L-dopa <-> 5-S-cysteinyldopa + L-dopaquinone  (cytosol)
   Evidence: PMID 10903891

37. HMR_6877
   5-S-cysteinyldopa <-> cysteine + L-dopaquinone  (cytosol)
   Evidence: PMID 8931873, 8819121

38. HMR_6875
   2-carboxy-2,3-dihydro-5,6-dihydroxyindole + H+ <-> L-dopaquinone  (cytosol)
   Evidence: PMID 11744399

39. HMR_6880
   1,4-benzothiazine-O-quinonimine + 5-S-cysteinyldopa <-> 3,4-dihydro-1,4-benzothiazine-3-carboxylate + 5-(S-L-cysteinyl)-dopaquinone  (cytosol)
   Evidence: PMID 10490271, 10806337

40. HMR_6881
   3,4-dihydro-1,4-benzothiazine-3-carboxylate -> benzothiazine + CO2 + H+  (cytosol)
   Evidence: PMID 10806337, 10490271

41. HMR_6882
   3,5-dihydroxy-3,4-dihydro-1,4-benzothiazine <-> benzothiazine + H2O  (cytosol)
   Evidence: PMID 10806337, 10490271

42. HMR_6879
   1,4-benzothiazine-O-quinonimine + H+ + H2O <-> 5-(S-L-cysteinyl)-dopaquinone  (cytosol)
   Evidence: PMID 10490271, 10806337

43. HMR_6885, EC 1.6.5.5
   L-dopachrome + NADPH <-> dopachrome-O-semiquinone + H+ + NADP+  (cytosol)
   Genes: CRYZ
   Evidence: PMID 12582999, 10903891

44. HMR_6888, EC 5.3.3.12
   L-dopachrome -> 5,6-dihydroxyindole-2-carboxylate  (cytosol)
   Genes: DCT

45. HMR_6889, EC 1.1.3.-, 1.14.18.1
   5,6-dihydroxyindole-2-carboxylate + O2 -> 5,6-indolequinone-2-carboxylate + H2O2  (cytosol)
   Genes: TYRP1 or TYR
   Evidence: PMID 11171088

46. HMR_6823, EC 1.6.5.5
   H+ + NADP+ + noradrenochrome-O-semiquinone <-> NADPH + noradrenochrome  (cytosol)
   Genes: CRYZ
   Evidence: PMID 9164836

47. HMR_6807
   6,7-dihydroxy-1,2,3,4-tetrahydroisoquinoline + H2O <-> dopamine + formaldehyde  (cytosol)
   Evidence: PMID 8891913

48. HMR_6758, EC 1.4.3.4, 1.4.3.6, 1.4.3.21, 1.4.3.22
   dopamine + H2O + O2 -> 3,4-dihydroxyphenylacetaldehyde + H+ + H2O2 + NH3  (cytosol)
   Genes: AOC1 or AOC2 or LOC108526777 or ENSRBIG00000038848

49. HMR_6759, EC 4.2.1.78
   3,4-dihydroxyphenylacetaldehyde + dopamine <-> H2O + norlaudanosoline  (cytosol)
   Evidence: PMID 8891913, 10556560

50. HMR_6760, EC 1.2.1.5
   3,4-dihydroxyphenylacetaldehyde + H2O + NAD+ -> 3,4-dihydroxyphenylacetate + 2 H+ + NADH  (cytosol)
   Genes: ALDH1A3 or LOC108518605 or ALDH3B1 or ALDH3A1

51. HMR_6762, EC 2.1.1.6
   3,4-dihydroxyphenylacetate + SAM -> H+ + homovanillate + SAH  (cytosol)
   Genes: LOC108518370 or ENSRBIG00000037486

52. HMR_6761, EC 1.2.1.5
   3,4-dihydroxyphenylacetaldehyde + H2O + NADP+ -> 3,4-dihydroxyphenylacetate + 2 H+ + NADPH  (cytosol)
   Genes: ALDH1A3 or LOC108518605 or ALDH3B1 or ALDH3A1

53. HMR_6763, EC 2.1.1.6
   dopamine + SAM -> 3-methoxytyramine + H+ + SAH  (cytosol)
   Genes: LOC108518370 or ENSRBIG00000037486

54. HMR_6764, EC 1.4.3.4
   3-methoxytyramine + H2O + O2 -> 3-methoxy-4-hydroxyphenylacetaldehyde + H+ + H2O2 + NH3  (cytosol)
   Genes: ENSRBIG00000038848

55. HMR_6766, EC 1.2.1.5
   3-methoxy-4-hydroxyphenylacetaldehyde + H2O + NAD+ -> 2 H+ + homovanillate + NADH  (cytosol)
   Genes: ALDH1A3 or LOC108518605 or ALDH3B1 or ALDH3A1
   Evidence: PMID 17379813, 18621017

56. HMR_6767, EC 1.2.1.5
   3-methoxy-4-hydroxyphenylacetaldehyde + H2O + NADP+ -> 2 H+ + homovanillate + NADPH  (cytosol)
   Genes: ALDH1A3 or LOC108518605 or ALDH3B1 or ALDH3A1
   Evidence: PMID 1898068

57. HMR_6808, EC 1.11.1.7
   dopamine + H2O2 -> dopamine-O-quinone + 2 H2O  (cytosol)
   Genes: EPX or PXDNL or LPO or PRDX6 or PXDN
   Evidence: PMID 9164836

58. HMR_6711, EC 2.1.1.49
   SAM + tryptamine -> H+ + N-methyltryptamine + SAH  (cytosol)
   Genes: INMT

59. HMR_6713, EC 1.4.3.4, 1.4.3.22
   H2O + O2 + tryptamine -> H+ + H2O2 + indole-3-acetaldehyde + NH3  (cytosol)
   Genes: AOC1 or ENSRBIG00000038848

60. HMR_6714, EC 1.2.1.3
   H2O + indole-3-acetaldehyde + NAD+ -> 2 H+ + indoleacetate + NADH  (cytosol)
   Genes: ALDH1B1 or ALDH2 or ALDH3A2 or ALDH9A1 or ALDH7A1 or ENSRBIG00000039590

61. HMR_6715, EC 2.1.1.6
   indoleacetate + SAM -> methyl-indole-3-acetate + SAH  (cytosol)
   Genes: LOC108518370 or ENSRBIG00000037486
   Evidence: PMID 8527006

62. HMR_6743, EC 2.1.1.28
   noradrenaline + SAM -> adrenaline + H+ + SAH  (cytosol)
   Genes: PNMT

63. HMR_6750, EC 2.1.1.6
   noradrenaline + SAM -> H+ + normetanephrine + SAH  (cytosol)
   Genes: LOC108518370 or ENSRBIG00000037486

64. HMR_6751, EC 1.4.3.4
   H2O + normetanephrine + O2 -> 3-methoxy-4-hydroxyphenylglycolaldehyde + H+ + H2O2 + NH3  (cytosol)
   Genes: ENSRBIG00000038848

65. HMR_6752, EC 1.4.3.4
   H2O + noradrenaline + O2 -> 3,4-dihydroxymandelaldehyde + H+ + H2O2 + NH3  (cytosol)
   Genes: ENSRBIG00000038848

66. HMR_6822
   noradrenaline -> 5 H+ + noradrenochrome  (cytosol)

67. L-Tyrosine:Oxygen Oxidoreductase, EC 1.14.18.1
   2 H+ + O2 + tyrosine -> H2O + L-dopa  (cytosol)
   Genes: TYR

68. HMR_6768, EC 2.6.1.1, 2.6.1.5, 2.6.1.57
   AKG + tyrosine -> 4-hydroxyphenylpyruvate + glutamate  (cytosol)
   Genes: GOT1 or TAT or GOT2
   Evidence: PMID 15865, 3207426, 4396841, 7719646, 7999802

69. HMR_6771, EC 5.3.2.1
   4-hydroxyphenylpyruvate -> 2-hydroxy-3-(4-hydroxyphenyl)propenoate  (cytosol)
   Genes: MIF or LOC108528727

70. HMR_6772, EC 1.13.11.27
   4-hydroxyphenylpyruvate + O2 -> CO2 + homogentisate  (cytosol)
   Genes: HPD
   Evidence: PMID 2014797, 3037254, 4627454

71. HMR_6774, EC 1.13.11.5
   homogentisate + O2 -> 4-maleylacetoacetate + H+  (cytosol)
   Genes: HGD
   Evidence: PMID 7705358, 9244427

72. HMR_6776, EC 5.2.1.2
   4-maleylacetoacetate -> fumarylacetoacetate  (cytosol)
   Genes: GSTZ1

73. HMR_6778, EC 3.7.1.2
   fumarylacetoacetate + H2O -> acetoacetate + fumarate + H+  (cytosol)
   Genes: ENSRBIG00000043713
   Evidence: PMID 8364576

74. (R)-4-Hydroxyphenyllactate Dehydrogenase, EC 1.1.1.222, 1.1.1.237
   4-hydroxyphenylpyruvate + H+ + NADH -> 4-hydroxyphenyllactate + NAD+  (cytosol)

75. HMR_6783
   4-hydroxyphenyllactate -> 4-coumarate + H2O  (cytosol)

76. HMR_6784, EC 6.2.1.12
   4-coumarate + ATP + CoA -> 4-coumaroyl-CoA + AMP + PPi  (cytosol)

77. HMR 6785
   4-coumaroyl-CoA + CoA + H2O + NAD+ -> 4-hydroxybenzoyl-CoA + acetyl-CoA + H+ + NADH  (cytosol)

78. 4-Hydroxybenzoyl Coenzyme A Hydrolase, EC 3.1.2.23
   4-hydroxybenzoyl-CoA + H2O -> 4-hydroxybenzoate + CoA + H+  (cytosol)

79. HMR_4222, EC 2.6.1.7
   4-hydroxy-2-quinolinecarboxylic acid + glutamate + H2O <-> AKG + kynurenine  (cytosol)
   Genes: KYAT1 or KYAT3 or AADAT
   Evidence: PMID 10756023

80. HMR_4244, EC 2.6.1.7
   3-hydroxy-L-kynurenine + AKG -> 4-(2-amino-3-hydroxyphenyl)-2,4-dioxobutanoate + glutamate  (cytosol)
   Genes: KYAT1 or KYAT3 or AADAT
   Evidence: PMID 1017797

81. HMR_4245
   4-(2-amino-3-hydroxyphenyl)-2,4-dioxobutanoate -> H2O + xanthurenate  (cytosol)
   Evidence: PMID 18124509, 6027578

82. HMR_4246, EC 2.6.1.7
   3-hydroxy-L-kynurenine + AKG <-> glutamate + H2O + xanthurenate  (cytosol)
   Genes: KYAT1 or KYAT3 or AADAT
   Evidence: PMID 10559215, 8908429

83. HMR_6722, EC 2.6.1.-
   3-hydroxykynurenine-O-beta-D-glucoside + AKG <-> glutamate + H2O + xanthurenate-8-O-beta-D-glucoside  (cytosol)
   Genes: GOT1L1
   Evidence: PMID 10409626

84. HMR_6725, EC 2.6.1.1, 2.6.1.5, 2.6.1.57
   AKG + phenylalanine <-> glutamate + phenylpyruvate  (cytosol)
   Genes: GOT1 or TAT or GOT2

85. HMR_6726, EC 1.13.11.27
   O2 + phenylpyruvate -> 2-hydroxyphenylacetate + CO2  (cytosol)
   Genes: HPD

86. HMR_6727, EC 5.3.2.1
   phenylpyruvate -> 2-hydroxy-3-phenylpropenoate  (cytosol)
   Genes: MIF or LOC108528727

87. HMR_4248
   H+ + oxo-xanthurenate <-> xanthurenate  (cytosol)
   Evidence: PMID 8986443, 8908429

88. HMR_4220, EC 1.14.13.9
   3-hydroxy-L-kynurenine + H2O + NADP+ <-> H+ + kynurenine + NADPH + O2  (cytosol)
   Genes: KMO

89. HMR_4224, EC 3.7.1.3
   H2O + kynurenine -> alanine + anthranilate + H+  (cytosol)
   Genes: KYNU
   Evidence: PMID 12850267, 2243296, 2732805, 377059, 501446, 6027578, 6466295

90. HMR_6720
   2 H+ + kynurenine + UDP-glucuronate -> 3-hydroxykynurenine-O-beta-D-glucoside + UDP  (cytosol)

91. HMR_6721, EC 3.5.4.-
   3-hydroxykynurenine-O-beta-D-glucoside + NADH -> 4-(2-amino-3-hydroxyphenyl)-4-oxobutanoic acid-O-glucoside + NAD+ + NH3  (cytosol)
   Evidence: PMID 10409626

92. HMR_6770, EC 1.4.3.2
   H2O + O2 + tyrosine -> 4-hydroxyphenylpyruvate + H+ + H2O2 + NH3  (cytosol)
   Genes: IL4I1
   Evidence: PMID 15865, 3207426, 4396841, 7719646, 7999802

93. HMR_6787, EC 4.1.1.28
   H+ + tyrosine -> CO2 + tyramine  (cytosol)
   Genes: DDC

94. HMR_6788, EC 2.1.1.49, 2.1.1.6
   SAM + tyramine -> H+ + N-methyltyramine + SAH  (cytosol)
   Genes: LOC108518370 or ENSRBIG00000037486 or INMT
   Evidence: PMID 9813302, 10552930

95. HMR_6802, EC 2.1.1.-
   N-methyltyramine + SAM -> H+ + hordenine + SAH  (cytosol)

96. HMR_6803, EC 1.14.18.1
   hordenine + O2 -> H2O + N,N-dimethyldopaminequinone  (cytosol)
   Genes: TYR
   Evidence: PMID 10620346

97. HMR_6806
   2 H+ + N,N-dimethylindoliumolate <-> N,N-dimethyldopaminequinone  (cytosol)
   Evidence: PMID 10620346

98. HMR_6789, EC 1.4.3.4, 1.4.3.21
   H2O + O2 + tyramine -> 4-hydroxyphenylacetaldehyde + H+ + H2O2 + NH3  (cytosol)
   Genes: AOC1 or AOC2 or LOC108526777 or ENSRBIG00000038848

99. HMR_6790, EC 1.2.1.5
   4-hydroxyphenylacetaldehyde + H2O + NAD+ -> 4-hydroxyphenylacetate + 2 H+ + NADH  (cytosol)
   Genes: ALDH1A3 or LOC108518605 or ALDH3B1 or ALDH3A1

100. HMR_6792
   4-hydroxy-3-nitrophenylacetate + 2 H+ <-> 4-hydroxyphenylacetate + nitrite  (cytosol)
   Evidence: PMID 9586954

101. HMR_6791, EC 1.2.1.5
   4-hydroxyphenylacetaldehyde + H2O + NADP+ -> 4-hydroxyphenylacetate + 2 H+ + NADPH  (cytosol)
   Genes: ALDH1A3 or LOC108518605 or ALDH3B1 or ALDH3A1

102. L-Tyrosine, L-Dopa:Oxygen Oxidoreductase, EC 1.14.18.1
   O2 + tyrosine -> H2O + L-dopaquinone  (cytosol)
   Genes: TYR

103. HMR_4225, EC 3.7.1.3
   3-hydroxy-L-kynurenine + H2O -> 3-hydroxyanthranilate + alanine  (cytosol)
   Genes: KYNU

104. HMR_4227, EC 1.11.1.6
   2 3-hydroxyanthranilate + 4 O2 -> cinnavalininate + 4 H+ + 2 H2O2 + 2 O2-  (cytosol)
   Genes: CAT

105. HMR_4231, EC 4.1.1.45
   2-amino-3-carboxymuconate semialdehyde + H+ -> 2-aminomuconate semialdehyde + CO2  (cytosol)
   Genes: ACMSD
   Evidence: PMID 12140278

106. HMR_4232
   2-aminomuconate semialdehyde <-> H+ + H2O + picolinic acid  (cytosol)
   Evidence: PMID 9291104

107. HMR_4233, EC 1.2.1.32
   2-aminomuconate semialdehyde + H2O + NAD+ -> 2-aminomuconate + 2 H+ + NADH  (cytosol)

108. HMR_4235, EC 1.5.1.-
   2-aminomuconate + H2O + NADPH -> 2-oxoadipate + NADP+ + NH3  (cytosol)

109. HMR_4242, EC 1.3.8.6
   glutaryl-CoA + H+ + ubiquinone -> CO2 + crotonyl-CoA + ubiquinol  (mitochondria)
   Genes: GCDH
   Evidence: PMID 3081514

110. HMR_4243, EC 1.3.8.6
   FAD + glutaryl-CoA + H+ -> CO2 + crotonyl-CoA + FADH2  (mitochondria)
   Genes: GCDH

111. HMR_6708
   1-(1,2,3,4,5-pentahydroxypent-1-yl)-1,2,3,4-tetrahydro-beta-carboline-3-carboxylate + H2O <-> mannose + tryptophan  (cytosol)
   Evidence: PMID 10493906

112. HMR_4214, EC 1.13.11.11, 1.13.11.52
   O2 + tryptophan -> L-formylkynurenine  (cytosol)
   Genes: IDO1 or TDO2 or IDO2
   Evidence: PMID 10564724, 446865, 7514170

113. HMR_4216, EC 3.5.1.49, 3.5.1.9
   H2O + L-formylkynurenine -> formate + H+ + kynurenine  (cytosol)
   Genes: AFMID

114. HMR_4218, EC 3.7.1.3
   H2O + L-formylkynurenine -> alanine + formylanthranilate + H+  (cytosol)
   Genes: KYNU
   Evidence: PMID 11354681, 162555, 17334708, 1772066

115. HMR_4219, EC 3.5.1.9
   formylanthranilate + H2O -> anthranilate + formate + H+  (cytosol)
   Genes: AFMID
   Evidence: PMID 4140137, 4190298

116. HMR_6707, EC 4.1.1.28
   H+ + tryptophan -> CO2 + tryptamine  (cytosol)
   Genes: DDC

117. HMR_6709
   beta-carboline + 2 H2O <-> tryptophan  (cytosol)

118. HMR_6710, EC 2.1.1.-
   beta-carboline + SAM -> H+ + harman + SAH  (cytosol)
   Genes: ((ENSRBIG00000001091 or PRMT1) and PRMT5) or METTL16 or PRMT9 or TFB2M or PRMT6 or NSUN7 or HEMK2 or HEMK1 or MEPCE or FTSJ1 or PRMT7 or NDUFAF5 or TMT1B or FBL or CARM1 or TRMT11 or LCMT1 or TRMT10B or SMYD2 or METTL15 or METTL13 or METTL5 or NSUN5 or COQ5 or EMG1 or METTL17 or NSUN3 or METTL21C or MRM2 or EEF1AKMT2 or ALKBH8 or ETFBKMT or PRMT3 or METTL2A or NSUN6 or METTL23 or TRMT10A or ENSRBIG00000034695 or LOC108524404 or METTL14 or ENSRBIG00000036172 or EHMT1 or METTL4 or TRMT13 or CSKMT or BUD23 or SETD6 or METTL22 or VCPKMT or METTL21A or FTSJ3 or PRMT8 or EHMT2 or TMT1A or TFB1M or TYW3 or ENSRBIG00000040494 or TRMT9B or PRMT2 or COMTD1 or TGS1 or METTL8 or TARBP1 or EEF1AKMT1 or ENSRBIG00000044238 or BCDIN3D or METTL6 or RRP8 or NOP2
   Evidence: PMID 1528988

119. HMR_6716, EC 1.13.11.52
   5-hydroxy-L-tryptophan + O2 -> 5-hydroxy-N-formylkynurenine  (cytosol)
   Genes: IDO1 or IDO2

120. HMR_6717, EC 3.5.1.9
   5-hydroxy-N-formylkynurenine + H2O -> 5-hydroxykynurenine + formate + H+  (cytosol)
   Genes: AFMID

121. HMR_6718, EC 4.1.1.28
   5-hydroxykynurenine + H+ -> 5-hydroxykynurenamine + CO2  (cytosol)
   Genes: DDC

122. HMR_6719, EC 1.4.3.4
   5-hydroxykynurenamine + O2 -> 4,6-dihydroxyquinoline + H+ + H2O2 + NH3  (cytosol)
   Genes: ENSRBIG00000038848

123. HMR_6735, EC 2.1.1.6
   salsolinol + SAM -> H+ + SAH + salsoline  (cytosol)
   Genes: LOC108518370 or ENSRBIG00000037486
   Evidence: PMID 8891913, 10556560

124. HMR_6736, EC 2.1.1.6
   salsolinol + SAM -> H+ + N-methylsalsolinol + SAH  (cytosol)
   Genes: LOC108518370 or ENSRBIG00000037486
   Evidence: PMID 10556560, 8891913

125. HMR_6737, EC 2.1.1.-
   salsolinol + SAM -> (R)-1,2-dimethyl-5,6-dihydroxy-tetrahydroisoquinoline + H+ + SAH  (cytosol)
   Genes: ((ENSRBIG00000001091 or PRMT1) and PRMT5) or METTL16 or PRMT9 or TFB2M or PRMT6 or NSUN7 or HEMK2 or HEMK1 or MEPCE or FTSJ1 or PRMT7 or NDUFAF5 or TMT1B or FBL or CARM1 or TRMT11 or LCMT1 or TRMT10B or SMYD2 or METTL15 or METTL13 or METTL5 or NSUN5 or COQ5 or EMG1 or METTL17 or NSUN3 or METTL21C or MRM2 or EEF1AKMT2 or ALKBH8 or ETFBKMT or PRMT3 or METTL2A or NSUN6 or METTL23 or TRMT10A or ENSRBIG00000034695 or LOC108524404 or METTL14 or ENSRBIG00000036172 or EHMT1 or METTL4 or TRMT13 or CSKMT or BUD23 or SETD6 or METTL22 or VCPKMT or METTL21A or FTSJ3 or PRMT8 or EHMT2 or TMT1A or TFB1M or TYW3 or ENSRBIG00000040494 or TRMT9B or PRMT2 or COMTD1 or TGS1 or METTL8 or TARBP1 or EEF1AKMT1 or ENSRBIG00000044238 or BCDIN3D or METTL6 or RRP8 or NOP2
   Evidence: PMID 11008878

126. HMR_6739, EC 2.1.1.6
   salsolinol-1-carboxylate + SAM -> H+ + SAH + salsoline-1-carboxylate  (cytosol)
   Genes: LOC108518370 or ENSRBIG00000037486
   Evidence: PMID 8891913, 10556560

127. HMR_6740, EC 4.1.1.28
   salsolinol-1-carboxylate -> 1,2-dehydrosalsolinol + CO2 + 2 H+  (cytosol)
   Genes: DDC
   Evidence: PMID 10556560, 8891913

128. HMR_6798, EC 2.4.1.17
   3,5,3-triiodo-L-thyronine-beta-D-glucuronoside + H+ + UDP <-> triiodothyronine + UDP-glucuronate  (cytosol)
   Genes: LOC108536929 or LOC108536928 or LOC108535055 or LOC108514801 or LOC108520127 or LOC108536930 or LOC108514800 or UGT3A2 or LOC108536925 or LOC108540985
   Evidence: PMID 7263841, 8405382

129. Thyroxine 5'-Deiodinase, EC 1.97.1.10, 1.97.1.11
   3,3-diiodo-L-thyronine + iodide + NADP+ <-> NADPH + triiodothyronine  (cytosol)
   Genes: DIO2 or DIO1

130. HMR_6840, EC 1.97.1.10
   3,5-diiodo-L-thyronine + iodide + NADP+ <-> NADPH + triiodothyronine  (cytosol)
   Genes: DIO2 or DIO1

131. L-Thyroxine Iodohydrolase (Reducing), EC 1.97.1.10
   iodide + NADP+ + triiodothyronine <-> NADPH + thyroxine  (cytosol)
   Genes: DIO2 or DIO1

132. HMR_6800, EC 2.4.1.17
   3,5,3,5-tetraiodo-L-thyronine-beta-D-glucuronoside + H+ + UDP <-> thyroxine + UDP-glucuronate  (cytosol)
   Genes: LOC108536929 or LOC108536928 or LOC108535055 or LOC108514801 or LOC108520127 or LOC108536930 or LOC108514800 or UGT3A2 or LOC108536925 or LOC108540985
   Evidence: PMID 7263841, 8405382

133. HMR_6828, EC 2.4.1.17
   3,3-diiodo-L-thyronine + UDP-glucuronate -> 3,3-diiodo-L-thyronine-beta-D-glucuronoside + H+ + UDP  (cytosol)
   Genes: LOC108536929 or LOC108536928 or LOC108535055 or LOC108514801 or LOC108520127 or LOC108536930 or LOC108514800 or UGT3A2 or LOC108536925 or LOC108540985
   Evidence: PMID 7263841

134. HMR_6836, EC 2.4.1.17
   3,3,5-triiodo-L-thyronine-beta-D-glucuronoside + H+ + UDP <-> reverse triiodthyronine + UDP-glucuronate  (cytosol)
   Genes: LOC108536929 or LOC108536928 or LOC108535055 or LOC108514801 or LOC108520127 or LOC108536930 or LOC108514800 or UGT3A2 or LOC108536925 or LOC108540985
   Evidence: PMID 1339448, 7263841, 8405382

135. Thyroxine 5'-Deiodinase, EC 1.97.1.10
   3,3-diiodo-L-thyronine + iodide + NADP+ <-> NADPH + reverse triiodthyronine  (cytosol)
   Genes: DIO2 or DIO1

136. HMR 6838, EC 2.8.2.-
   PAPS + reverse triiodthyronine -> 3,5,3-triiodothyronine-4-sulfate + H+ + PAP  (cytosol)
   Genes: LOC108536786 or SULT1B1
   Evidence: PMID 10199779, 9463486, 8767510, 11397879, 12039030

137. Steryl-Sulfatase, EC 3.1.6.2
   3,5,3-triiodothyronine-4-sulfate + H2O -> H+ + reverse triiodthyronine + sulfate  (cytosol)
   Genes: STS
   Evidence: PMID 3988241, 8767510, 2765556, 7263841, 11861502

138. HMR_6842, EC 2.4.1.17
   3,5-diiodo-L-thyronine-beta-D-glucuronoside + H+ + UDP <-> 3,5-diiodo-L-thyronine + UDP-glucuronate  (cytosol)
   Genes: LOC108536929 or LOC108536928 or LOC108535055 or LOC108514801 or LOC108520127 or LOC108536930 or LOC108514800 or UGT3A2 or LOC108536925 or LOC108540985
   Evidence: PMID 3988241, 7263841, 8333863

139. HMR 6844, EC 2.8.2.-
   3,5-diiodo-L-thyronine + PAPS -> 3,5-diiodo-L-thyronine-4-O-sulfate + H+ + PAP  (cytosol)
   Genes: LOC108536786 or SULT1B1
   Evidence: PMID 10199779, 9463486, 8767510, 11397879, 12039030

140. HMR_6845, EC 3.1.6.2
   3,5-diiodo-L-thyronine-4-O-sulfate + H2O -> 3,5-diiodo-L-thyronine + H+ + sulfate  (cytosol)
   Genes: STS
   Evidence: PMID 3988241, 8767510, 2765556, 7263841, 11861502

141. HMR_6848, EC 1.97.1.10
   3,5-diiodo-L-thyronine + NADPH <-> 3-monoiodo-L-thyronine + iodide + NADP+  (cytosol)
   Genes: DIO2 or DIO1

142. HMR 6850, EC 2.8.2.-
   3-monoiodo-L-thyronine + PAPS -> 3-monoiodo-L-thyronine-4-O-sulfate + H+ + PAP  (cytosol)
   Genes: LOC108536786 or SULT1B1
   Evidence: PMID 10199779, 9463486, 8767510, 11397879, 12039030

143. HMR_6851, EC 3.1.6.2
   3-monoiodo-L-thyronine-4-O-sulfate + H2O -> 3-monoiodo-L-thyronine + H+ + sulfate  (cytosol)
   Genes: STS
   Evidence: PMID 3988241, 8767510, 2765556, 7263841, 11861502

144. HMR_6830, EC 2.4.1.17
   3,3-diiodo-L-thyronine + UDP-glucuronate -> 3,3-diiodo-L-thyronine-beta-D-glucuronoside + H+ + UDP  (endoplasmic reticulum)
   Genes: LOC108536929 or LOC108536928 or LOC108535055 or LOC108514801 or LOC108520127 or LOC108536930 or LOC108514800 or UGT3A2 or LOC108536925 or LOC108540985
   Evidence: PMID 7263841

145. HMR_6843, EC 2.4.1.17
   3,5-diiodo-L-thyronine + UDP-glucuronate -> 3,5-diiodo-L-thyronine-beta-D-glucuronoside + H+ + UDP  (endoplasmic reticulum)
   Genes: LOC108536929 or LOC108536928 or LOC108535055 or LOC108514801 or LOC108520127 or LOC108536930 or LOC108514800 or UGT3A2 or LOC108536925 or LOC108540985
   Evidence: PMID 3988241, 7263841, 8333863

146. HMR_6849, EC 1.97.1.10
   3,5-diiodo-L-thyronine + NADPH <-> 3-monoiodo-L-thyronine + iodide + NADP+  (endoplasmic reticulum)
   Genes: DIO2 or DIO1

147. HMR_6827, EC 1.97.1.10, 1.97.1.11
   3,3-diiodo-L-thyronine + iodide + NADP+ <-> NADPH + triiodothyronine  (endoplasmic reticulum)
   Genes: DIO2 or DIO1

148. HMR_6799, EC 2.4.1.17
   triiodothyronine + UDP-glucuronate -> 3,5,3-triiodo-L-thyronine-beta-D-glucuronoside + H+ + UDP  (endoplasmic reticulum)
   Genes: LOC108536929 or LOC108536928 or LOC108535055 or LOC108514801 or LOC108520127 or LOC108536930 or LOC108514800 or UGT3A2 or LOC108536925 or LOC108540985
   Evidence: PMID 7263841, 8405382

149. HMR_6841, EC 1.97.1.10
   3,5-diiodo-L-thyronine + iodide + NADP+ <-> NADPH + triiodothyronine  (endoplasmic reticulum)
   Genes: DIO2 or DIO1

150. HMR_6855, EC 1.97.1.10
   iodide + NADP+ + triiodothyronine <-> NADPH + thyroxine  (endoplasmic reticulum)
   Genes: DIO2 or DIO1

151. HMR_6801, EC 2.4.1.17
   thyroxine + UDP-glucuronate -> 3,5,3,5-tetraiodo-L-thyronine-beta-D-glucuronoside + H+ + UDP  (endoplasmic reticulum)
   Genes: LOC108536929 or LOC108536928 or LOC108535055 or LOC108514801 or LOC108520127 or LOC108536930 or LOC108514800 or UGT3A2 or LOC108536925 or LOC108540985
   Evidence: PMID 7263841, 8405382

152. HMR_6835, EC 1.97.1.10
   3,3-diiodo-L-thyronine + iodide + NADP+ <-> NADPH + reverse triiodthyronine  (endoplasmic reticulum)
   Genes: DIO2 or DIO1

153. HMR_6837, EC 2.4.1.17
   reverse triiodthyronine + UDP-glucuronate -> 3,3,5-triiodo-L-thyronine-beta-D-glucuronoside + H+ + UDP  (endoplasmic reticulum)
   Genes: LOC108536929 or LOC108536928 or LOC108535055 or LOC108514801 or LOC108520127 or LOC108536930 or LOC108514800 or UGT3A2 or LOC108536925 or LOC108540985
   Evidence: PMID 1339448, 7263841, 8405382

154. L-Phenylalanine:Oxygen Oxidoreductase (Decarboxylating), EC 1.11.1.7
   O2 + phenylalanine -> 2-phenylacetamide + CO2 + H2O  (cytosol)
   Genes: EPX or PXDNL or LPO or PRDX6 or PXDN

155. HMR_8539, EC 1.14.16.1
   O2 + phenylalanine + tetrahydrobiopterin -> 4alpha-hydroxytetrahydrobiopterin + tyrosine  (cytosol)
   Genes: PAH

156. HMR_8794
   ATP + CoA + phenylacetate -> AMP + phenylacetyl-CoA + PPi  (cytosol)

157. HMR_8795
   glutamine + phenylacetyl-CoA -> CoA + phenylacetylglutamine  (cytosol)

158. HMR_8796, EC 2.3.1.13
   glycine + phenylacetyl-CoA -> CoA + H+ + phenylacetylglycine  (cytosol)
   Genes: GLYAT

159. HMR_6829, EC 2.8.2.-
   3,3-diiodo-L-thyronine + PAPS -> 3,3-diiodo-L-thyronine-4-O-sulfate + H+ + PAP  (cytosol)
   Genes: CHST7 or ENSRBIG00000011344 or CHST9 or CHST6 or LOC108536786 or CHST2 or HS6ST1 or NDST1 or SULT1B1 or SULT1C4 or ENSRBIG00000031088 or GAL3ST3 or LOC108527087 or CHST8 or LOC108528882 or GAL3ST4 or GAL3ST2 or CHST10 or NDST2 or UST or HS6ST2 or SULT4A1 or HS2ST1
   Evidence: PMID 10199779, 9463486, 8767510, 11397879, 12039030

160. HMR_6831, EC 3.1.6.2
   3,3-diiodo-L-thyronine-4-O-sulfate + H2O -> 3,3-diiodo-L-thyronine + H+ + sulfate  (cytosol)
   Genes: STS
   Evidence: PMID 8767510, 2765556, 7263841, 11861502, 3988241